Target: PLOD2
Organism: Homo sapiens
Evidence: text mining, prediction, high-throughput screens or automatic expansion of pathway diagrams; not curated as such by hand
Identifier: O00469
Protein name: Procollagen-lysine,2-oxoglutarate 5-dioxygenase 2

Text-mined or predicted regulation:
1. EPAS1 (Endothelial PAS domain-containing protein 1) regulates transcription of PLOD2 [PAZAR, DoRothEA confidence D; PMID 20061373]
2. ESR1 (Estrogen receptor) regulates transcription of PLOD2 [HTRIdb, PAZAR, DoRothEA confidence D; PMID 18414489]
3. HIF1A (Hypoxia-inducible factor 1-alpha) regulates transcription of PLOD2 [ARACNe-GTEx, HTRIdb, PAZAR, DoRothEA confidence D; PMID 19828020]
4. MYB (Transcriptional activator Myb) induces transcription of PLOD2 [GEREDB; PMID 20604837]
5. PITX2 (Pituitary homeobox 2) induces transcription of PLOD2 [ExTRI; PMID 17982271]
6. Transcription factors without a cited paper, each regulates transcription of PLOD2: ATF3, NFKB2, ONECUT1, SMAD3, STAT3 [ReMap, DoRothEA confidence D]; CEBPA, CTCF, EGR1, FOXA1, GATA2, GATA3, HNF4A, PRDM14, STAT1, TFAP2C [PAZAR, DoRothEA confidence D]; EP300 [ENCODE-proximal]; FOXA2 [HOCOMOCO, ReMap, DoRothEA confidence C]